MapMan bin: External stimuli response > symbiont > lipid biosynthesis
Species: Oryza brachyantha
Database: MapMan bin assignment (PLAZA 5.0)
Identifier: 26.10.3
Parent bin: External stimuli response > symbiont
Child terms with annotated genes: External stimuli response > symbiont > lipid biosynthesis > palmitoyl-ACP thioesterase (FatM) (1); External stimuli response > symbiont > lipid biosynthesis > glycerol-3-phosphate acyl transferase (RAM2) (1)

External stimuli response > symbiont > lipid biosynthesis > palmitoyl-ACP thioesterase (FatM) (1):
- OB01G26620

External stimuli response > symbiont > lipid biosynthesis > glycerol-3-phosphate acyl transferase (RAM2) (1):
LOC102704969
